UDP-alpha-D-xylose biosynthesis in Sinorhizobium meliloti 1021

Class: Nucleotide-sugar biosynthesis. Proteins placed by automatic annotation (unreviewed entries).

Other members. Genes: SM_b20458 (Q92WA4), rmlB (SM_b20239, Q92WV0)
